IgSF CAM signaling - Moschus berezovskii (Chinese forest musk deer)
KEGG pathway mbez04517
Organism: Moschus berezovskii (Chinese forest musk deer) (Eukaryotes > Animals > Mammals > Artiodactyla)
Projected from a reference pathway through KEGG orthologs, so not all of it need apply to this organism.

Interactions and regulation (reference wiring, genes placed by orthology):
- NRCAM binds NRCAM.
- NRCAM activates the complex of NRP2 + PLXNA3 group (PLXNA3, PLXNA1, PLXNA2, PLXNA4), ANK2/ANK3, EZR and KCNQ2/KCNQ3.
- ANK2/ANK3 binds SPTBN1 group (SPTBN1, SPTBN4, SPTBN5, SPTAN1, SPTBN2).
- EZR binds ACTG1/ACTB.
- F11R binds F11R.
- F11R activates AFDN, RAPGEF6/RAPGEF2, the complex of PARD3 + PARD6B/PARD6A/PARD6G + PRKCI and TJP1/TJP2.
- RAPGEF6/RAPGEF2 activates RAP1A/RAP1B/129541434 [RAP1A].
- AFDN activates RAP1A/RAP1B/129541434 [RAP1A].
- NFASC binds NRCAM.
- CNTN1/CNTN2 binds NRCAM.
- GLDN binds NRCAM.
- NTN1 binds DCC.
- DCC activates PTK2, NCK1, PAK1 and PLCG1/PLCG2.
- PTK2 activates FYN/SRC.
- FYN/SRC activates RHOA/129539448 [RHOA].
- PLCG1/PLCG2 activates D-myo-Inositol 1,4,5-trisphosphate.
- PAK1 activates CDC42 and RAC1/129539810 [RAC1]/129554914 [RAC1].
- NCK1 activates CDC42 and RAC1/129539810 [RAC1]/129554914 [RAC1].
- NTN1 binds the complex of UNC5D group (UNC5D, UNC5B, UNC5A, UNC5C) + DCC.
- The complex of UNC5D group + DCC activates PTPN11/129551400 [PTPN11].
- SRC activates the complex of UNC5D group + DCC by phosphorylation.
- PTK2 activates the complex of UNC5D group + DCC by phosphorylation.
- ITGA5/ITGB3 binds F11R.
- ITGAL/ITGB2 binds F11R.
- JAM2/JAM3 binds JAM2.
- JAM2 activates the complex of PARD3 + PARD6B/PARD6A/PARD6G + PRKCI and TJP1/TJP2.
- ITGA4/ITGB1 binds JAM2.
- JAM2/JAM3 binds JAM3.
- JAM3 activates the complex of PARD3 + PARD6B/PARD6A/PARD6G + PRKCI and TJP1/TJP2.
- CXADR binds JAM3.
- ITGAM/ITGB2 binds JAM3.
- L1CAM binds L1CAM.
- L1CAM activates KDR, FGFR1, the complex of NRP1 + PLXNA3 group, ANK2/ANK3, EZR and MAP2.
- MAP2 binds TUBA8 group (TUBA8, TUBAL3, TUBB4B, TUBB, TUBB2A, TUBB3, TUBB6, TUBB4A, TUBB1, 129536741 [TUBA], 129536760 [TUBA], 129536761 [TUBA], 129536762 [TUBA], 129537982 [TUBA], 129538092 [TUBA], 129543045 [TUBB], 129543421 [TUBB], 129558972 [TUBB]).
- CNTN1/CNTN2 binds L1CAM.
- GLDN binds NFASC.
- NFASC activates ANK2/ANK3, EZR and SCN8A.
- SLIT1/SLIT2 binds ROBO1/ROBO2.
- ROBO1/ROBO2 activates SRGAP1/SRGAP3/SRGAP2 and ABL1.
- ROBO1/ROBO2 inhibits AKT2/AKT1/AKT3.
- ABL1 inhibits CTNNB1/129561134 [CTNNB1] by phosphorylation.
- CTNNB1/129561134 [CTNNB1] binds CDH2.
- SRGAP1/SRGAP3/SRGAP2 inhibits CDC42 and RHOA/129539448 [RHOA].
- AKT2/AKT1/AKT3 inhibits GSK3B by phosphorylation.
- GSK3B inhibits CTNNB1/129561134 [CTNNB1] by phosphorylation.
- ROBO3 activates ROBO1/ROBO2.
- ITGAX/ITGB2 binds JAM3.
- ITGA5/ITGB3 binds JAM3.
- IGSF5 binds IGSF5.
- IGSF5 activates MAGI1.
- JAML/JAM3 binds CXADR.
- CXADR activates TJP1, MPDZ, MAGI1 and RAPGEF6.
- MAGI1 activates RAP1A/RAP1B/129541434 [RAP1A].
- RAPGEF6 activates RAP1A/RAP1B/129541434 [RAP1A].
- CXADR binds CXADR.
- NRCAM binds NFASC.
- The complex of CNTNAP1 + CNTN1 binds NFASC.
- SLIT2 binds ROBO2.
- ROBO2 inhibits NCK1.
- ROBO2 activates SRGAP1/SRGAP3/SRGAP2.
- SRGAP1/SRGAP3/SRGAP2 inhibits the complex of MYH9 group (MYH9, MYH10, MYH11, MYH14) + MYL9 group (MYL9, MYL6B, MYL6, 129549761 [MYL12], 129549763 [MYL12], 129540358 [MYL6]).
- NCK1 activates the complex of WASL + PAK4 group (PAK4, PAK6, PAK1, PAK2, PAK3, PAK5).
- The complex of WASL + PAK4 group activates ACTG1/ACTB.
- NPHS1 activates NCK1.
- ESAM binds ESAM.
- ESAM activates MAGI1.
- CLMP binds CLMP.
- CLMP activates TJP1.
- JAML binds JAML.
- CXADR binds JAML.
- CNTN1 binds CNTN1.
- CNTN1 activates EPB41L3/EPB41L2/EPB41L1 and FYN.
- EPB41L3/EPB41L2/EPB41L1 binds SPTAN1/SPTBN2.
- NFASC binds CNTN1.
- L1CAM binds CNTN1.
- NRCAM binds CNTN1.
- PTPRZ1 binds CNTN1.
- CNTN2 binds CNTN2.
- CNTN2 activates EPB41L3/EPB41L2/EPB41L1, KCNA1 group (KCNA1, KCNA2, KCNA4, KCNA6) and LYN.
- CNTNAP1 activates CNTN1.
- SLIT2 binds the complex of ROBO1 + ROBO4.
- The complex of ROBO1 + ROBO4 activates UNC5D group, CDC42, PXN and GIT1.
- UNC5D group inhibits KDR.
- GIT1 inhibits ARF6.
- ARF6 activates RAC1/129539810 [RAC1]/129554914 [RAC1].
- PXN inhibits ARF6.
- CDC42 activates BAIAP2.
- BAIAP2 indirectly activates ACTG1/ACTB.
- SLIT3 binds the complex of ROBO1 + ROBO4.
- ITGA4/ITGB1 binds JAML.
- PTPRD/PTPRF/PTPRS binds PTPRD/PTPRF/PTPRS.
- PTPRD/PTPRF/PTPRS activates PPFIA2 group (PPFIA2, PPFIA3, PPFIA1, PPFIA4, 129537469 [PPFIA], 129540269 [PPFIA], 129540271 [PPFIA], 129543033 [PPFIA], 129545166 [PPFIA], 129553125 [PPFIA], 129557789 [PPFIA], 129557790 [PPFIA], 129557794 [PPFIA], 129560651 [PPFIA], 129560659 [PPFIA], 129560673 [PPFIA]), the complex of CASKIN2/CASKIN1 + CASK and TRIO.
- PPFIA2 group activates ERC1, RIMS1, GIT1 and GRIP1/GRIP2.
- TRIO activates RHOA/129539448 [RHOA] and RAC1/129539810 [RAC1]/129554914 [RAC1].
- LRFN5 binds PTPRD/PTPRF/PTPRS.
- LRRC4B binds PTPRD/PTPRF/PTPRS.
- LRRC4C binds PTPRF.
- NCAM2/NCAM1 binds CNTN2.
- L1CAM binds CNTN2.
- NRCAM binds CNTN2.
- APP binds CNTN2.
- PTPRZ1 binds CNTN2.
- CNTNAP2 activates CNTN2.
- NPHS1 binds NPHS1 and KIRREL1/KIRREL2/KIRREL3.
- KIRREL1/KIRREL2/KIRREL3 activates CD2AP, TJP1, NCK1/NCK2/129556622 [NCK2], the complex of PARD3 + PARD6B/PARD6A/PARD6G + PRKCI and CASK.
- NCK1/NCK2/129556622 [NCK2] indirectly activates WASL.
- WASL indirectly activates ARPC5L group (ARPC5L, ARPC5, ARPC4, ARPC3, ARPC1B, ARPC1A, ACTR3, ACTR3B, ACTR2, ARPC2, 129558855 [ARPC4], 129542356 [ARPC1A_B], 129555368 [ACTR3]).
- ARPC5L group activates ACTG1/ACTB.
- TJP1 indirectly activates MAGI1/MAGI2.
- MAGI1/MAGI2 activates ACTG1/ACTB.
- CD2AP indirectly activates NPHS2.
- NPHS2 activates TRPC6 and ACTG1/ACTB.
- NPHS1 activates CD2AP, TJP1, NCK1/NCK2/129556622 [NCK2] and the complex of PARD3 + PARD6B/PARD6A/PARD6G + PRKCI.
- KIRREL1/KIRREL2/KIRREL3 binds NPHS1 and KIRREL1/KIRREL2/KIRREL3.
- NTRK3 binds PTPRS.
- PTPRS activates CTNNB1/129561134 [CTNNB1] by dephosphorylation.
- CTNNB1/129561134 [CTNNB1] binds CDH1/129555178 [CDH1].
- SLITRK1/SLITRK5/SLITRK6 binds PTPRS.
- IL1RAPL1/IL1RAPL2 binds PTPRD.
- PTPRD activates MTSS2/MTSS1.
- IL1RAP binds PTPRD.
- NLGN4X/NLGN2/NLGN3 binds PTPRD.
- MPZ binds MPZ.
- MPZ activates 129560464 [PMP2], PMP22 and MBP.
- FGA/FGB/FGG binds ICAM1/129558452 [ICAM1].
- ICAM1/129558452 [ICAM1] indirectly activates PRKCA/PRKCB/PRKCG via Calcium cation.
- ICAM1/129558452 [ICAM1] indirectly activates RHOA group (RHOA, RAC1, 129539448 [RHOA], 129539810 [RAC1], 129554914 [RAC1]).
- ICAM1/129558452 [ICAM1] activates MSN/RDX/EZR and ACTN4/ACTN1.
- RHOA group indirectly activates PTK2, BCAR1, PXN and MYLK group (MYLK, MYLK4, MYLK3, MYLK2).
- RHOA group activates MSN/RDX/EZR and ACTN4/ACTN1.
- ACTN4/ACTN1 binds ACTG1/ACTB.
- MSN/RDX/EZR binds ACTG1/ACTB.
- PRKCA/PRKCB/PRKCG indirectly activates MAPK12 group (MAPK12, MAPK11, MAPK13, MAPK14, 129545108 [P38]), MAPK8/MAPK9/MAPK10 and MAPK1/MAPK3.
- ITGAM/ITGB2 binds ICAM1/129558452 [ICAM1] and ICAM2/129544547 [ICAM2].
- ICAM2/129544547 [ICAM2] activates MSN/RDX/EZR and ACTN4/ACTN1.
- ITGAL/ITGB2 binds ICAM1/129558452 [ICAM1], ICAM2/129544547 [ICAM2] and ICAM3.
- ICAM3 activates MSN/RDX/EZR and ACTN4/ACTN1.
- SLITRK1 binds PTPRD.
- NECTIN3/NECTIN1/NECTIN4 binds NECTIN1.
- NECTIN1 activates AFDN.
- AFDN activates LMO7, SSX2IP/129540363 [SSX2IP], ACTN4/ACTN1, SORBS1, VCL and CDC42.
- SSX2IP/129540363 [SSX2IP] activates ACTG1/ACTB.
- LMO7 activates ACTG1/ACTB.
- ACTN4/ACTN1 activates ACTG1/ACTB.
- CDC42 indirectly activates IQGAP1.
- RAP1A/RAP1B/129541434 [RAP1A] indirectly activates IQGAP1.
- SORBS1 activates ACTG1/ACTB.
- VCL activates ACTG1/ACTB.
- CD96 binds NECTIN1.
- NECTIN3/NECTIN2 binds NECTIN2.
- NECTIN2 activates AFDN.
- TIGIT binds NECTIN2.
- GD1b/D-Galactosyl-N-acetyl-D-galactosaminyl-(N-acetylneuraminyl)-D-galactosyl-D-glucosylceramide/N-Acetylneuraminyl-D-galactosyl-N-acetyl-D-galactosaminyl-(N-acetylneuraminyl)-D-galactosyl-D-glucosylceramide binds MAG.
- MAG activates TUBA8 group and DYNLL2 group (DYNLL2, DYNLL1, 129535021 [DYNLL], 129549208 [DYNLL], 129550337 [DYNLL]).
- CD209 binds ICAM2/129544547 [ICAM2] and ICAM3.
- SLAMF1 binds SLAMF1.
- SLAMF1 activates SH2D1A, SH2D1B, PTPN6/PTPN11/129551400 [PTPN11], INPP5D and CSK.
- SH2D1A activates FYN/LCK.
- FYN/LCK activates PRKCQ and INPP5D by phosphorylation.
- INPP5D indirectly activates DOK1/DOK2.
- DOK1/DOK2 indirectly activates RASA1.
- SH2D1B activates FYN.
- FYN activates PLCG1/PLCG2 by phosphorylation.
- PLCG1/PLCG2 indirectly activates Calcium cation.
- PLCG1/PLCG2 indirectly activates MAPK1/MAPK3.
- CD244 binds CD48.
- CD48 activates SH2D1A, SH2D1B, PTPN6/PTPN11/129551400 [PTPN11], INPP5D and CSK.
- CD226 binds NECTIN2.
- NECTIN3 group (NECTIN3, PVR, NECTIN1, NECTIN2, NECTIN4) binds NECTIN3.
- NECTIN3 activates AFDN.
- TIGIT binds NECTIN3.
- NECTIN1/NECTIN4 binds NECTIN4.
- NECTIN4 activates AFDN.
- CADM4 group (CADM4, CADM1, CADM2, CADM3, NECTIN1) binds CADM3.
- CADM3 activates CASK, MPP3/PALS2 and EPB41L3/EPB41L2/EPB41L1.
- MPP3/PALS2 indirectly activates ACTG1/ACTB.
- CASK indirectly activates ACTG1/ACTB.
- EPB41L3/EPB41L2/EPB41L1 indirectly activates ACTG1/ACTB.
- CADM1 group (CADM1, CADM2, NECTIN3, CADM3) binds CADM1.
- CADM1 activates CASK, MPP3/PALS2 and EPB41L3/EPB41L2/EPB41L1.
- CD2 binds CD48.
- LY9 binds LY9.
- LY9 activates SH2D1A, SH2D1B, PTPN6/PTPN11/129551400 [PTPN11], INPP5D and CSK.
- CD48 binds CD244.
- CD244 activates SH2D1A, SH2D1B, PTPN6/PTPN11/129551400 [PTPN11], INPP5D and CSK.
- CD84 binds CD84.
- CD84 activates SH2D1A, SH2D1B, PTPN6/PTPN11/129551400 [PTPN11], INPP5D and CSK.
- SLAMF6 binds SLAMF6.
- SLAMF6 activates SH2D1A, SH2D1B, PTPN6/PTPN11/129551400 [PTPN11], INPP5D and CSK.
- SLAMF7 binds SLAMF7.
- SLAMF7 activates SH2D1A, SH2D1B, PTPN6/PTPN11/129551400 [PTPN11], INPP5D and CSK.
- CRTAM binds CADM1.
- PVR/NECTIN2 binds CD226.
- CD226 activates the complex of ITGAL/ITGB2 + FYN and GRB2.
- GRB2 activates LCP2.
- GRB2 indirectly activates PIK3R3 group (PIK3R3, PIK3R1, PIK3R2, PIK3CB, PIK3CD).
- PIK3R3 group indirectly activates AKT2/AKT1/AKT3.
- AKT2/AKT1/AKT3 inhibits FOXO1 by phosphorylation.
- LCP2 indirectly activates VAV2/VAV3/VAV1.
- VAV2/VAV3/VAV1 indirectly activates PLCG1/PLCG2.
- CD80 binds CD28.
- CD28 activates PIK3R3 group and GRB2.
- PIK3R3 group indirectly activates PDPK1.
- PDPK1 indirectly activates AKT2/AKT1/AKT3.
- CD86 binds CD28.
- NECTIN3/PVR/NECTIN2 binds TIGIT.
- TIGIT activates GRB2.
- GRB2 activates INPP5D.
- INPP5D indirectly inhibits MAP2K1/MAP2K2, PIK3R3 group and TRAF6.
- PVR/NECTIN1 binds CD96.
- CD96 activates GRB2.

Genes:
- MYLK (129536830): myosin light chain kinase, smooth muscle isoform X1 [K00907; EC 2.7.11.18]
- MYLK4 (129543225): myosin light chain kinase family member 4 isoform X1 [K00907; EC 2.7.11.18]
- MYLK3 (129547136): myosin light chain kinase 3 isoform X1 [K00907; EC 2.7.11.18]
- MYLK2 (129562134): myosin light chain kinase 2, skeletal/cardiac muscle [K00907; EC 2.7.11.18]
- PIK3CB (129547146): phosphatidylinositol 4,5-bisphosphate 3-kinase catalytic subunit beta isoform isoform X1 [K00922; EC 2.7.1.153]
- PIK3CD (129551508): phosphatidylinositol 4,5-bisphosphate 3-kinase catalytic subunit delta isoform isoform X1 [K00922; EC 2.7.1.153]
- PLCG1 (129563552): 1-phosphatidylinositol 4,5-bisphosphate phosphodiesterase gamma-1 isoform X1 [K01116; EC 3.1.4.11]
- CTNNB1 (129548107): catenin beta-1 [K02105]
- 129561134: catenin beta 1 [K02105]
- PIK3R3 (129540801): phosphatidylinositol 3-kinase regulatory subunit gamma isoform X1 [K02649]
- PIK3R1 (129553207): phosphatidylinositol 3-kinase regulatory subunit alpha [K02649]
- PIK3R2 (129559156): phosphatidylinositol 3-kinase regulatory subunit beta [K02649]
- PRKCA (129544793): protein kinase C alpha type isoform X1 [K02677; EC 2.7.11.13]
- GSK3B (129561928): glycogen synthase kinase-3 beta isoform X1 [K03083; EC 2.7.11.26]
- INPP5D (129540813): phosphatidylinositol 3,4,5-trisphosphate 5-phosphatase 1 [K03084; EC 3.1.3.86]
- TRAF6 (129554762): TNF receptor-associated factor 6 [K03175; EC 2.3.2.27]
- FGA (129542798): fibrinogen alpha chain [K03903]
- FGB (129542867): fibrinogen beta chain [K03904]
- FGG (129542584): fibrinogen gamma chain isoform X1 [K03905]
- PARD3 (129557434): partitioning defective 3 homolog isoform X1 [K04237]
- RASA1 (129558112): ras GTPase-activating protein 1 [K04352]
- 129541434: Ras-related protein Rap-1A [K04353]
- RAP1A (129541813): ras-related protein Rap-1A [K04353]
- FGFR1 (129549407): fibroblast growth factor receptor 1 isoform X1 [K04362; EC 2.7.10.1]
- GRB2 (129544725): growth factor receptor-bound protein 2 [K04364]
- MAP2K1 (129562372): dual specificity mitogen-activated protein kinase kinase 1 isoform X1 [K04368; EC 2.7.12.2]
- MAP2K2 (129558523): dual specificity mitogen-activated protein kinase kinase 2 [K04369; EC 2.7.12.2]
- MAPK1 (129542485): mitogen-activated protein kinase 1 [K04371; EC 2.7.11.24]
- MAPK3 (129545501): mitogen-activated protein kinase 3 [K04371; EC 2.7.11.24]
- 129539810: ras-related C3 botulinum toxin substrate 1-like [K04392]
- RAC1 (129545763): ras-related C3 botulinum toxin substrate 1 isoform X1 [K04392]
- 129554914: ras-related C3 botulinum toxin substrate 1-like [K04392]
- CDC42 (129544365): cell division control protein 42 homolog [K04393]
- PAK1 (129549029): serine/threonine-protein kinase PAK 1 [K04409; EC 2.7.11.1]
- PAK2 (129542500): serine/threonine-protein kinase PAK 2 [K04410; EC 2.7.11.1]
- MAPK8 (129555633): mitogen-activated protein kinase 8 isoform X1 [K04440; EC 2.7.11.24]
- MAPK9 (129559467): mitogen-activated protein kinase 9 isoform X1 [K04440; EC 2.7.11.24]
- MAPK10 (129561625): mitogen-activated protein kinase 10 [K04440; EC 2.7.11.24]
- MAPK12 (129537071): mitogen-activated protein kinase 12 isoform X1 [K04441; EC 2.7.11.24]
- MAPK11 (129537073): mitogen-activated protein kinase 11 isoform X1 [K04441; EC 2.7.11.24]
- MAPK13 (129543604): mitogen-activated protein kinase 13 [K04441; EC 2.7.11.24]
- MAPK14 (129543888): mitogen-activated protein kinase 14 isoform X1 [K04441; EC 2.7.11.24]
- 129545108: mitogen-activated protein kinase 14-like [K04441; EC 2.7.11.24]
- AKT2 (129546814): RAC-beta serine/threonine-protein kinase [K04456; EC 2.7.11.1]
- AKT1 (129550706): RAC-alpha serine/threonine-protein kinase [K04456; EC 2.7.11.1]
- AKT3 (129551602): RAC-gamma serine/threonine-protein kinase isoform X1 [K04456; EC 2.7.11.1]
- 129539448: transforming protein RhoA-like [K04513]
- RHOA (129547838): transforming protein RhoA [K04513]
- APP (129553058): amyloid-beta precursor protein isoform X1 [K04520]
- IL1RAP (129544437): interleukin-1 receptor accessory protein isoform X1 [K04723]
- SCN8A (129536541): voltage-gated sodium channel type VIII alpha [K04840]
- KCNA1 (129536615): potassium voltage-gated channel Shaker-related subfamily A member 1 [K04874]
- KCNA2 (129541568): potassium voltage-gated channel Shaker-related subfamily A member 2 [K04875]
- KCNA4 (129554048): potassium voltage-gated channel Shaker-related subfamily A member 4 [K04877]
- KCNA6 (129536638): potassium voltage-gated channel Shaker-related subfamily A member 6 [K04879]
- KCNQ2 (129555564): potassium voltage-gated channel KQT-like subfamily member 2 [K04927]
- KCNQ3 (129560284): potassium voltage-gated channel KQT-like subfamily member 3 [K04928]
- TRPC6 (129554256): short transient receptor potential channel 6 isoform X1 [K04969]
- KDR (129561762): vascular endothelial growth factor receptor 2 isoform X1 [K05098; EC 2.7.10.1]
- NTRK3 (129550256): NT-3 growth factor receptor isoform X1 [K05101; EC 2.7.10.1]
- IL1RAPL1 (129534973): interleukin-1 receptor accessory protein-like 1 [K05170]
- IL1RAPL2 (129563969): X-linked interleukin-1 receptor accessory protein-like 2 [K05170]
- CD80 (129560376): T-lymphocyte activation antigen CD80 isoform X1 [K05412]
- CD86 (129534977): T-lymphocyte activation antigen CD86 isoform X1 [K05413]
- BAIAP2 (129544628): brain-specific angiogenesis inhibitor 1-associated protein 2 isoform X1 [K05627]
- MAGI2 (129552348): membrane-associated guanylate kinase, WW and PDZ domain-containing protein 2 isoform X1 [K05629]
- MAGI1 (129547993): membrane-associated guanylate kinase, WW and PDZ domain-containing protein 1 isoform X1 [K05631]
- CDH1 (129546962): cadherin-1 [K05689]
- 129555178: LOW QUALITY PROTEIN: cadherin-1-like [K05689]
- ACTG1 (129544620): actin, cytoplasmic 2 [K05692]
- ACTB (129545772): actin, cytoplasmic 1 [K05692]
- PTPRF (129540277): receptor-type tyrosine-protein phosphatase F isoform X1 [K05695; EC 3.1.3.48]
- PTPN6 (129536849): tyrosine-protein phosphatase non-receptor type 6 isoform X1 [K05697; EC 3.1.3.48]
- ACTN4 (129546857): alpha-actinin-4 isoform X1 [K05699]
- ACTN1 (129563548): alpha-actinin-1 isoform X1 [K05699]
- VCL (129555693): vinculin isoform X1 [K05700]
- TJP1 (129550382): tight junction protein ZO-1 isoform X1 [K05701]
- AFDN (129560977): afadin isoform X1 [K05702]
- FYN (129561305): tyrosine-protein kinase Fyn isoform X1 [K05703; EC 2.7.10.2]
- SRC (129563285): proto-oncogene tyrosine-protein kinase Src [K05704; EC 2.7.10.2]
- ITGAL (129545532): integrin alpha-L isoform X1 [K05718]
- ITGB1 (129557511): integrin beta-1 isoform X1 [K05719]
- PTK2 (129559901): focal adhesion kinase 1 isoform X1 [K05725; EC 2.7.10.2]
- BCAR1 (129547261): breast cancer anti-estrogen resistance protein 1 isoform X1 [K05726]
- CSK (129550458): tyrosine-protein kinase CSK [K05728; EC 2.7.10.4]
- VAV2 (129539945): guanine nucleotide exchange factor VAV2 isoform X1 [K05730]
- VAV3 (129540618): guanine nucleotide exchange factor VAV3 [K05730]
- VAV1 (129559031): proto-oncogene vav [K05730]
- PAK3 (129535252): serine/threonine-protein kinase PAK 3 isoform X1 [K05733; EC 2.7.11.1]
- PAK4 (129546841): serine/threonine-protein kinase PAK 4 [K05734; EC 2.7.11.1]
- PAK6 (129562886): serine/threonine-protein kinase PAK 6 [K05735; EC 2.7.11.1]
- PAK5 (129556249): serine/threonine-protein kinase PAK 5 [K05736; EC 2.7.11.1]
- GIT1 (129540948): ARF GTPase-activating protein GIT1 isoform X1 [K05737]
- ARPC5L (129539125): actin-related protein 2/3 complex subunit 5-like protein isoform X1 [K05754]
- ARPC5 (129551300): actin-related protein 2/3 complex subunit 5 [K05754]
- ARPC4 (129548062): actin-related protein 2/3 complex subunit 4 isoform X1 [K05755]
- 129558855: actin-related protein 2/3 complex subunit 4-like [K05755]
- ARPC3 (129542567): actin-related protein 2/3 complex subunit 3 [K05756]
- 129542356: LOW QUALITY PROTEIN: actin-related protein 2/3 complex subunit 1A-like [K05757]
- ARPC1B (129545724): actin-related protein 2/3 complex subunit 1B isoform X1 [K05757]
- ARPC1A (129545729): actin-related protein 2/3 complex subunit 1A [K05757]
- ARPC2 (129537783): actin-related protein 2/3 complex subunit 2 [K05758]
- PXN (129542185): paxillin isoform X1 [K05760]
- RDX (129554308): radixin [K05762]
- MSN (129564131): moesin [K05763]
- LYN (129559856): tyrosine-protein kinase Lyn isoform X1 [K05854; EC 2.7.10.2]
- LCK (129537772): tyrosine-protein kinase Lck [K05856; EC 2.7.10.2]
- PLCG2 (129547229): 1-phosphatidylinositol 4,5-bisphosphate phosphodiesterase gamma-2 [K05859; EC 3.1.4.11]
- PRKCI (129545616): protein kinase C iota type [K06069; EC 2.7.11.13]
- NECTIN1 (129554437): nectin-1 [K06081]
- LMO7 (129556427): LIM domain only protein 7 isoform X1 [K06084]
- 129540363: synovial sarcoma, X breakpoint 2 interacting protein [K06085]
- SSX2IP (129540932): afadin- and alpha-actinin-binding protein isoform X1 [K06085]
- SORBS1 (129555516): sorbin and SH3 domain-containing protein 1 isoform X1 [K06086]
- F11R (129540969): junctional adhesion molecule A [K06089]
- PARD6B (129535038): partitioning defective 6 homolog beta [K06093]
- PARD6A (129547002): partitioning defective 6 homolog alpha isoform X1 [K06093]
- PARD6G (129549547): partitioning defective 6 homolog gamma [K06093]
- MPDZ (129557581): multiple PDZ domain protein isoform X1 [K06095]
- TJP2 (129557631): tight junction protein ZO-2 isoform X1 [K06098]
- CASK (129535242): peripheral plasma membrane protein CASK isoform X1 [K06103; EC 2.7.11.1]
- SPTAN1 (129539970): spectrin alpha chain, non-erythrocytic 1 isoform X1 [K06114]
- SPTBN1 (129540055): spectrin beta chain, non-erythrocytic 1 [K06115]
- SPTBN4 (129546805): spectrin beta chain, non-erythrocytic 4 [K06115]
- SPTBN5 (129562600): spectrin beta chain, non-erythrocytic 5 [K06115]
- PDPK1 (129545284): 3-phosphoinositide-dependent protein kinase 1 isoform X1 [K06276; EC 2.7.11.1]
- CD2 (129541620): T-cell surface antigen CD2 [K06449]
- ITGAM (129545565): integrin alpha-M [K06461]
- ITGAX (129545566): integrin alpha-X [K06462]
- ITGB2 (129548626): integrin beta-2 [K06464]
- CD28 (129537909): T-cell-specific surface glycoprotein CD28 [K06470]
- CD48 (129541269): CD48 antigen [K06479]
- ITGA4 (129538089): integrin alpha-4 [K06483]
- ITGA5 (129535852): integrin alpha-5 [K06484]
- ICAM3 (129558464): intercellular adhesion molecule 3 [K06486]
- 129558452: intercellular adhesion molecule 1 isoform X1 [K06490]
- ICAM1 (129558453): LOW QUALITY PROTEIN: intercellular adhesion molecule 1-like [K06490]
- NCAM2 (129553178): neural cell adhesion molecule 2 isoform X1 [K06491]
- NCAM1 (129554339): neural cell adhesion molecule 1 isoform X1 [K06491]
- ITGB3 (129544525): LOW QUALITY PROTEIN: integrin beta-3 [K06493]
- CD84 (129541391): SLAM family member 5 isoform X1 [K06511]
- CD96 (129550547): T-cell surface protein tactile [K06517]
- ICAM2 (129544545): intercellular adhesion molecule 2-like isoform X1 [K06523]
- 129544547: intercellular adhesion molecule 2-like isoform X1 [K06523]
- NECTIN2 (129546684): nectin-2 isoform X1 [K06531]
- SLAMF1 (129540879): signaling lymphocytic activation molecule isoform X1 [K06536]
- PVR (129546694): poliovirus receptor [K06539]
- L1CAM (129535000): neural cell adhesion molecule L1 [K06550]
- CD209 (129558416): CD209 antigen-like protein E [K06563]
- CD226 (129549564): CD226 antigen [K06567]
- LY9 (129541611): T-lymphocyte surface antigen Ly-9 isoform X1 [K06570]
- CD244 (129541420): natural killer cell receptor 2B4 [K06582]
- NECTIN3 (129552449): nectin-3 [K06592]
- NECTIN4 (129540927): nectin-4 isoform X1 [K06593]
- ABL1 (129539895): tyrosine-protein kinase ABL1 isoform X1 [K06619; EC 2.7.10.2]
- NRP1 (129557497): neuropilin-1 isoform X1 [K06724]
- SLAMF7 (129540782): SLAM family member 7 isoform X1 [K06733]
- JAM2 (129553151): junctional adhesion molecule B isoform X1 [K06735]
- CDH2 (129549712): cadherin-2 [K06736]
- ROBO1 (129545495): roundabout homolog 1 [K06753]
- ROBO2 (129534787): roundabout homolog 2 isoform X5 [K06754]
- ROBO3 (129548965): roundabout homolog 3 [K06755]
- NRCAM (129552407): neuronal cell adhesion molecule isoform X1 [K06756]
- NFASC (129551767): neurofascin isoform X1 [K06757]
- CNTN1 (129535577): contactin-1 [K06759]
- CNTN2 (129551763): contactin-2 [K06760]
- DCC (129549859): netrin receptor DCC [K06765]
- MPZ (129540818): LOW QUALITY PROTEIN: myelin protein P0 [K06770]
- MAG (129546078): myelin-associated glycoprotein [K06771]
- PTPRD (129557584): receptor-type tyrosine-protein phosphatase delta isoform X1 [K06777; EC 3.1.3.48]
- PTPRS (129558123): receptor-type tyrosine-protein phosphatase S isoform X1 [K06778; EC 3.1.3.48]
- CADM3 (129541238): cell adhesion molecule 3 isoform X1 [K06780]
- CADM1 (129554356): cell adhesion molecule 1 isoform X1 [K06781]
- CADM2 (129551277): cell adhesion molecule 2 [K06782]
- CADM4 (129546731): cell adhesion molecule 4 [K06783]
- ROBO4 (129548966): roundabout, axon guidance receptor 4 [K06784]
- JAM3 (129548934): junctional adhesion molecule C [K06785]
- IGSF5 (129547959): immunoglobulin superfamily member 5 isoform X1 [K06786]
- ESAM (129548969): endothelial cell-selective adhesion molecule isoform X1 [K06787]
- CXADR (129553190): coxsackievirus and adenovirus receptor [K06788]
- CLMP (129554455): adipocyte-specific adhesion molecule [K06789]
- NRP2 (129537780): neuropilin-2 isoform X1 [K06819]
- PLXNA3 (129534821): plexin-A3 isoform X1 [K06820]
- PLXNA1 (129547660): plexin-A1 isoform X1 [K06820]
- PLXNA2 (129551227): plexin-A2 [K06820]
- PLXNA4 (129552657): plexin-A4 [K06820]
- SLIT1 (129555498): slit homolog 1 protein [K06838]
- SLIT2 (129561570): slit homolog 2 protein isoform X1 [K06839]
- NTN1 (129543696): netrin-1 [K06843]
- SLIT3 (129553129): slit homolog 3 protein [K06850]
- FOXO1 (129556309): forkhead box protein O1 [K07201]
- PTPN11 (129542192): tyrosine-protein phosphatase non-receptor type 11 isoform X1 [K07293; EC 3.1.3.48]
- 129551400: tyrosine-protein phosphatase non-receptor type 11-like [K07293; EC 3.1.3.48]
- LCP2 (129553135): lymphocyte cytosolic protein 2 [K07361]
- NCK1 (129547331): cytoplasmic protein NCK1 isoform X1 [K07365]
- TUBA8 (129536409): tubulin alpha-8 chain [K07374]
- 129536741: LOW QUALITY PROTEIN: tubulin alpha-1B chain-like [K07374]
- 129536760: tubulin alpha-1A chain isoform X1 [K07374]
- 129536761: tubulin alpha-1C chain isoform X1 [K07374]
- 129536762: tubulin alpha-1C chain-like isoform X1 [K07374]
- 129537982: tubulin alpha-4A chain [K07374]
- 129538092: tubulin alpha-1D chain isoform X1 [K07374]
- TUBAL3 (129554739): tubulin alpha chain-like 3 [K07374]
- TUBB4B (129539645): tubulin beta-4B chain [K07375]
- 129543045: tubulin beta-4B chain-like [K07375]
- TUBB (129543147): tubulin beta chain [K07375]
- 129543421: tubulin beta-2B chain [K07375]
- TUBB2A (129543715): tubulin beta-2A chain [K07375]
- TUBB3 (129547355): uncharacterized protein LOC129547355 [K07375]
- TUBB6 (129549800): tubulin beta-6 chain [K07375]
- 129558972: tubulin beta chain-like [K07375]
- TUBB4A (129559232): tubulin beta-4A chain [K07375]
- TUBB1 (129561483): tubulin beta-1 chain [K07375]
- NLGN4X (129535093): neuroligin-4, X-linked [K07378]
- NLGN2 (129542850): neuroligin-2 isoform X1 [K07378]
- NLGN3 (129564341): neuroligin-3 isoform X1 [K07378]
- CNTNAP1 (129544436): contactin-associated protein 1 isoform X1 [K07379]
- CNTNAP2 (129552001): contactin-associated protein-like 2 [K07380]
- UNC5D (129549390): netrin receptor UNC5D [K07521]
- UNC5B (129555743): netrin receptor UNC5B isoform X1 [K07521]
- UNC5A (129558669): netrin receptor UNC5A [K07521]
- UNC5C (129562031): netrin receptor UNC5C [K07521]
- LRRC4C (129554764): leucine-rich repeat-containing protein 4C [K07523]
- SRGAP1 (129536620): SLIT-ROBO Rho GTPase-activating protein 1 isoform X1 [K07526]
- SRGAP3 (129548048): SLIT-ROBO Rho GTPase-activating protein 3 [K07526]
- SRGAP2 (129551740): SLIT-ROBO Rho GTPase-activating protein 2 isoform X1 [K07526]
- RAP1B (129537257): ras-related protein Rap-1b [K07836]
- ARF6 (129562494): ADP-ribosylation factor 6 [K07941]
- SH2D1B (129541302): SH2 domain-containing protein 1B [K07989]
- SH2D1A (129564568): SH2 domain-containing protein 1A [K07990]
- EZR (129560859): ezrin [K08007]
- RAPGEF2 (129542549): rap guanine nucleotide exchange factor 2 isoform X1 [K08018]
- RAPGEF6 (129558996): rap guanine nucleotide exchange factor 6 isoform X1 [K08020]
- PTPRZ1 (129552598): receptor-type tyrosine-protein phosphatase zeta isoform X1 [K08114; EC 3.1.3.48]
- TRIO (129553360): triple functional domain protein isoform X1 [K08810; EC 2.7.11.1]
- ANK2 (129561458): ankyrin-2 [K09255]
- ANK3 (129555811): ankyrin-3 [K09259]
- MYH9 (129537111): myosin-9 [K10352]
- MYH10 (129543537): myosin-10 [K10352]
- MYH11 (129545401): myosin-11 isoform X1 [K10352]
- MYH14 (129546429): myosin-14 isoform X1 [K10352]
- 129535021: dynein light chain 1, cytoplasmic-like [K10418]
- DYNLL2 (129539103): dynein light chain 2, cytoplasmic [K10418]
- DYNLL1 (129542571): dynein light chain 1, cytoplasmic [K10418]
- 129549208: dynein light chain 2, cytoplasmic-like [K10418]
- 129550337: dynein light chain 1, cytoplasmic-like [K10418]
- MAP2 (129537755): microtubule-associated protein 2 isoform X1 [K10430]
- MYL6B (129535911): myosin light chain 6B [K12751]
- MYL6 (129535913): myosin light polypeptide 6 isoform X1 [K12751]
- 129540358: myosin light polypeptide 6-like [K12751]
- MYL9 (129563114): myosin regulatory light polypeptide 9 [K12755]
- 129549761: myosin regulatory light polypeptide 9 isoform X1 [K12757]
- 129549763: myosin regulatory light chain 12B [K12757]
- CD2AP (129543423): CD2-associated protein [K13738]
- DOK1 (129538978): docking protein 1 [K14752]
- RIMS1 (129560756): regulating synaptic membrane exocytosis protein 1 [K15291]
- ERC1 (129537049): ELKS\/Rab6-interacting\/CAST family member 1 isoform X1 [K16072]
- TIGIT (129550597): T-cell immunoreceptor with Ig and ITIM domains [K16350]
- LRFN5 (129550151): leucine-rich repeat and fibronectin type-III domain-containing protein 5 [K16358]
- LRRC4B (129546439): leucine-rich repeat-containing protein 4B [K16360]
- CRTAM (129553786): cytotoxic and regulatory T-cell molecule isoform X1 [K16361]
- GLDN (129563062): gliomedin [K16364]
- IQGAP1 (129550312): ras GTPase-activating-like protein IQGAP1 [K16848]
- SLAMF6 (129540898): SLAM family member 6 isoform X1 [K16852]
- ACTR2 (129539256): actin-related protein 2 [K17260]
- MBP (129549654): myelin basic protein isoform X1 [K17269]
- PRKCQ (129556841): protein kinase C theta type [K18052; EC 2.7.11.13]
- NPHS2 (129551060): podocin [K18268]
- ACTR3 (129537514): actin-related protein 3 [K18584]
- ACTR3B (129552806): actin-related protein 3B isoform X1 [K18584]
- 129555368: actin-related protein 3-like [K18584]
- PMP22 (129544170): peripheral myelin protein 22 [K19289]
- PRKCB (129545462): protein kinase C beta type isoform X1 [K19662; EC 2.7.11.13]
- PRKCG (129546400): protein kinase C gamma type [K19663; EC 2.7.11.13]
- NCK2 (129539039): cytoplasmic protein NCK2 [K19862]
- 129556622: NCK adaptor protein 2 [K19862]
- MTSS2 (129547283): protein MTSS 2 [K20128]
- MTSS1 (129560413): protein MTSS 1 isoform X1 [K20128]
- DOK2 (129556874): docking protein 2 [K20234]
- GRIP1 (129537230): glutamate receptor-interacting protein 1 isoform X1 [K20251]
- GRIP2 (129547702): glutamate receptor-interacting protein 2 isoform X1 [K20251]
- CASKIN2 (129544723): caskin-2 isoform X1 [K21952]
- CASKIN1 (129545264): caskin-1 isoform X1 [K21952]
- WASL (129552611): actin nucleation-promoting factor WASL [K23612]
- SPTBN2 (129548715): spectrin beta chain, non-erythrocytic 2 isoform X1 [K23932]
- EPB41L3 (129549771): band 4.1-like protein 1/2/3 [K23961]
- EPB41L2 (129561097): band 4.1-like protein 1/2/3 [K23961]
- EPB41L1 (129563047): band 4.1-like protein 1/2/3 [K23961]
- MPP3 (129544470): MAGUK p55 subfamily member 3 [K24049]
- NPHS1 (129546061): nephrin [K24496]
- 129560464: myelin P2 protein [K24977]
- SLITRK1 (129556629): SLIT and NTRK-like protein 1 isoform X1 [K25832]
- SLITRK5 (129556631): SLIT and NTRK-like protein 5 isoform X1 [K25836]
- SLITRK6 (129556446): SLIT and NTRK-like protein 6 [K25837]
- KIRREL1 (129540585): Kirrel/Neph family protein [K25874]
- KIRREL2 (129547324): Kirrel/Neph family protein [K25874]
- KIRREL3 (129548940): Kirrel/Neph family protein [K25874]
- PPFIA2 (129536707): liprin-alpha-2 [K26226]
- 129537469: liprin-alpha-1-like [K26226]
- 129540269: LOW QUALITY PROTEIN: liprin-alpha-1-like [K26226]
- 129540271: liprin-alpha-1-like [K26226]
- 129543033: liprin-alpha-1-like isoform X1 [K26226]
- 129545166: liprin-alpha-1-like isoform X1 [K26226]
- PPFIA3 (129546555): liprin-alpha-3 isoform X1 [K26226]
- PPFIA1 (129548658): liprin-alpha-1 isoform X1 [K26226]
- PPFIA4 (129551795): liprin-alpha-4 isoform X1 [K26226]
- 129553125: liprin-alpha-1-like isoform X1 [K26226]
- 129557789: LOW QUALITY PROTEIN: liprin-alpha-4-like [K26226]
- 129557790: liprin-alpha-1-like [K26226]
- 129557794: liprin-alpha-1-like isoform X1 [K26226]
- 129560651: LOW QUALITY PROTEIN: liprin-alpha-1-like [K26226]
- 129560659: liprin-alpha-1-like isoform X1 [K26226]
- 129560673: liprin-alpha-1-like [K26226]
- JAML (129554380): junctional adhesion molecule-like [K28137]
- PALS2 (129552530): MAGUK p55 subfamily member 6 [K28619]
